Organism: Solanum pennellii
Source: PlantRegMap
Method: promoter scan with the factor's binding motif, no further support

Genes with the motif in their promoter (481):
Sopen06g027620, Sopen09g031550, Sopen02g003770, Sopen02g029130, Sopen03g034270, Sopen04g014740, Sopen01g021690, Sopen03g025620, Sopen11g021610, Sopen01g033370, Sopen08g022520, Sopen03g002810, Sopen01g042740, Sopen02g014250, Sopen06g034850, Sopen11g018450, Sopen03g018800, Sopen04g018660, Sopen07g031730, Sopen01g040420, Sopen12g006540, Sopen04g011800, Sopen01g011300, Sopen02g025530, Sopen05g005240,
Sopen01g020620, Sopen01g040240, Sopen08g007750, Sopen09g029600, Sopen02g007910, Sopen01g031100, Sopen03g036690, Sopen07g003540, Sopen11g001240, Sopen06g024390, Sopen10g028820, Sopen03g003160, Sopen09g034600, Sopen05g032030, Sopen02g029890, Sopen03g034440, Sopen05g026390, Sopen03g041400, Sopen05g016440, Sopen03g013020, Sopen01g026270, Sopen03g005430, Sopen07g004500, Sopen10g015960, Sopen01g046570,
Sopen04g019820, Sopen00g011390, Sopen04g031230, Sopen01g023890, Sopen05g017160, Sopen12g031310, Sopen12g002520, Sopen04g022010, Sopen10g034430, Sopen06g032410, Sopen10g031840, Sopen12g002080, Sopen07g004490, Sopen05g002640, Sopen11g012220, Sopen09g013340, Sopen11g026190, Sopen03g004750, Sopen12g025780, Sopen04g014860, Sopen03g025470, Sopen01g007200, Sopen04g025320, Sopen04g006280, Sopen12g009640,
Sopen00g010650, Sopen12g033160, Sopen02g009080, Sopen08g004190, Sopen01g053500, Sopen11g002100, Sopen05g002350, Sopen09g007290, Sopen04g015630, Sopen10g017560, Sopen11g016060, Sopen05g022960, Sopen06g035190, Sopen06g001590, Sopen02g022490, Sopen10g017220, Sopen01g044200, Sopen00g005050, Sopen09g007700, Sopen12g032200, Sopen06g028040, Sopen07g001130, Sopen12g026750, Sopen06g016430, Sopen05g015880,
Sopen02g014260, Sopen06g031510, Sopen04g012340, Sopen01g037780, Sopen10g034230, Sopen11g012690, Sopen06g026650, Sopen01g024620, Sopen12g002060, Sopen09g028070, Sopen07g028590, Sopen12g022900, Sopen02g023120, Sopen03g016890, Sopen12g001680, Sopen06g032700, Sopen10g031300, Sopen04g004570, Sopen09g015940, Sopen02g007010, Sopen07g019690, Sopen06g011320, Sopen08g011400, Sopen00g001530, Sopen08g010490,
Sopen06g024450, Sopen10g025310, Sopen10g019820, Sopen10g030210, Sopen08g017860, Sopen04g016250, Sopen10g003580, Sopen04g033620, Sopen08g002110, Sopen12g016520, Sopen12g007230, Sopen07g005220, Sopen04g004110, Sopen04g018510, Sopen07g015840, Sopen03g028640, Sopen02g025120, Sopen06g003070, Sopen12g030620, Sopen01g011070, Sopen03g037300, Sopen01g013710, Sopen12g026460, Sopen09g031560, Sopen10g004600,
Sopen04g036450, Sopen07g029800, Sopen10g022170, Sopen07g033110, Sopen02g023190, Sopen07g027410, Sopen05g001990, Sopen03g024200, Sopen12g026070, Sopen10g023280, Sopen04g007420, Sopen10g029130, Sopen12g007770, Sopen12g020840, Sopen04g020280, Sopen12g029420, Sopen07g020410, Sopen09g030030, Sopen10g034890, Sopen08g017540, Sopen02g012900, Sopen01g041170, Sopen01g044120, Sopen01g044050, Sopen01g033280,
Sopen03g029480, Sopen01g002410, Sopen02g038810, Sopen09g002080, Sopen03g007390, Sopen02g016440, Sopen07g017210, Sopen01g010150, Sopen08g002860, Sopen08g007870, Sopen08g024730, Sopen08g003200, Sopen07g023870, Sopen02g037640, Sopen01g015470, Sopen08g009610, Sopen12g026150, Sopen07g029200, Sopen00g005340, Sopen01g024470, Sopen02g018120, Sopen12g015990, Sopen07g026690, Sopen08g030010, Sopen02g007000,
Sopen05g007110, Sopen04g017730, Sopen02g013140, Sopen03g033250, Sopen06g022290, Sopen03g040840, Sopen02g031650, Sopen01g051270, Sopen01g050380, Sopen01g024510, Sopen06g030560, Sopen12g027790, Sopen11g027640, Sopen09g022180, Sopen07g011730, Sopen01g040130, Sopen12g029600, Sopen07g006460, Sopen06g032360, Sopen08g026080, Sopen06g026380, Sopen04g020130, Sopen08g022570, Sopen03g011350, Sopen01g006090,
Sopen03g038350, Sopen03g002680, Sopen04g023050, Sopen08g016800, Sopen01g005640, Sopen04g020190, Sopen03g029300, Sopen01g044060, Sopen05g007540, Sopen01g042480, Sopen01g049390, Sopen11g014340, Sopen04g007740, Sopen03g036180, Sopen01g053760, Sopen05g016890, Sopen03g041780, Sopen02g036320, Sopen02g018350, Sopen08g024530, Sopen12g020350, Sopen01g007720, Sopen04g002500, Sopen06g028110, Sopen02g017140,
Sopen07g022840, Sopen09g025070, Sopen03g020470, Sopen01g040350, Sopen02g030280, Sopen11g029970, Sopen06g027430, Sopen09g016700, Sopen02g024850, Sopen03g005470, Sopen04g005470, Sopen01g010320, Sopen02g032010, Sopen03g010840, Sopen12g022330, Sopen02g036030, Sopen07g005780, Sopen03g035480, Sopen01g047540, Sopen05g015600, Sopen12g029500, Sopen01g053440, Sopen01g035160, Sopen12g030860, Sopen04g016580,
Sopen03g003440, Sopen02g029250, Sopen01g053490, Sopen03g007350, Sopen09g027460, Sopen08g021820, Sopen07g005360, Sopen07g024240, Sopen06g001320, Sopen03g019460, Sopen10g003830, Sopen07g023990, Sopen04g006180, Sopen07g014370, Sopen02g038920, Sopen07g017540, Sopen05g032420, Sopen02g010690, Sopen07g006450, Sopen09g020250, Sopen06g002260, Sopen09g032850, Sopen10g022610, Sopen06g022500, Sopen10g024850,
Sopen09g010960, Sopen06g032380, Sopen01g016860, Sopen04g001510, Sopen03g006520, Sopen07g024960, Sopen06g011940, Sopen03g033470, Sopen07g019950, Sopen01g022760, Sopen02g025130, Sopen03g022230, Sopen01g010230, Sopen07g011770, Sopen12g005120, Sopen05g027100, Sopen09g034590, Sopen06g012400, Sopen01g034470, Sopen05g015380, Sopen02g003180, Sopen02g002280, Sopen12g003890, Sopen02g037680, Sopen01g018570,
Sopen01g007160, Sopen01g016840, Sopen02g030750, Sopen08g017730, Sopen05g008310, Sopen08g001030, Sopen10g011540, Sopen12g009180, Sopen11g019660, Sopen10g025530, Sopen06g004410, Sopen06g023430, Sopen12g022630, Sopen07g009290, Sopen05g010870, Sopen08g025490, Sopen02g018970, Sopen02g033290, Sopen02g006250, Sopen08g006120, Sopen03g017830, Sopen02g015210, Sopen11g020630, Sopen06g015060, Sopen01g039460,
Sopen07g025280, Sopen05g022950, Sopen12g032350, Sopen03g015210, Sopen04g031180, Sopen02g035550, Sopen02g012000, Sopen08g029280, Sopen08g028400, Sopen09g006160, Sopen02g003240, Sopen08g002220, Sopen10g003210, Sopen02g016790, Sopen10g034040, Sopen04g029840, Sopen12g002730, Sopen09g005270, Sopen02g018870, Sopen06g024670, Sopen09g003040, Sopen01g031700, Sopen05g019340, Sopen07g029840, Sopen06g008260,
Sopen10g006620, Sopen04g021690, Sopen11g008950, Sopen03g041500, Sopen10g024950, Sopen01g043210, Sopen12g024580, Sopen01g052530, Sopen11g008800, Sopen12g030450, Sopen09g010650, Sopen02g004940, Sopen02g005730, Sopen05g024870, Sopen10g017450, Sopen03g015220, Sopen08g007150, Sopen06g027530, Sopen09g008200, Sopen12g021530, Sopen02g015090, Sopen05g011280, Sopen08g023910, Sopen07g007310, Sopen09g019170,
Sopen03g012060, Sopen02g010230, Sopen08g014600, Sopen07g027450, Sopen01g051260, Sopen04g017340, Sopen04g012610, Sopen10g033280, Sopen10g026950, Sopen05g013840, Sopen08g002750, Sopen07g028680, Sopen01g029710, Sopen09g004470, Sopen11g001290, Sopen12g027320, Sopen03g003210, Sopen05g009280, Sopen07g027380, Sopen02g019520, Sopen06g027180, Sopen06g024750, Sopen10g028910, Sopen06g030650, Sopen07g014360,
Sopen07g018410, Sopen10g002690, Sopen09g010040, Sopen01g051890, Sopen04g036430, Sopen10g011900, Sopen09g008750, Sopen01g005520, Sopen01g029130, Sopen08g017560, Sopen05g004450, Sopen10g013540, Sopen05g023870, Sopen06g016000, Sopen01g027430, Sopen03g038180, Sopen01g050620, Sopen05g013010, Sopen11g018560, Sopen01g046830, Sopen02g005710, Sopen07g034660, Sopen06g020000, Sopen03g031630, Sopen04g008090,
Sopen09g013880, Sopen09g027950, Sopen04g034410, Sopen03g038710, Sopen04g019590, Sopen12g006090, Sopen04g006270, Sopen02g025340, Sopen06g011820, Sopen10g033100, Sopen01g007990, Sopen01g012670, Sopen06g014900, Sopen02g024500, Sopen06g035280, Sopen03g029570, Sopen05g014080, Sopen12g026130, Sopen09g018840, Sopen03g036770, Sopen01g047650, Sopen05g034950, Sopen08g024580, Sopen07g028910, Sopen07g025480,
Sopen08g014490, Sopen09g033320, Sopen01g011500, Sopen01g021650, Sopen10g020140, Sopen09g001110

Regulon: Sopen01g036520 targets
